AGORA2 Bacteroides coprophilus DSM 18228: Drug metabolism
Organism: Bacteroides coprophilus DSM 18228
180 reactions and 6 genes.

1. 1-hydroxy S-ibuprofen beta-glucuronidase  extracellular, periplasmatic (1HIBUP_S_GLCAASEepp)
   1-hydroxy S-ibuprofen-glucuronide + H2O -> 1-hydroxy S-ibuprofen + D-glucuronate + H+  (periplasm)

2. 1-OH-midazolam-glucuronide beta-glucuronidase  extracellular, periplasmatic (1HMDGLUC_GLCAASEepp)
   1-OH-midazolam-glucuronide + H2O -> 1-OH-midazolam + D-glucuronate  (periplasm)

3. 2-hydroxy-atorvastatin-acyl-glucuronide beta-glucuronidase  extracellular, periplasmatic (2HATVACIDGLUC_GLCAASEepp)
   2-hydroxy-atorvastatin-acyl-glucuronide + H2O -> 2-hydroxy-atorvastatin-acid / ortho-hydroxy-atorvastatin acid + D-glucuronate + H+  (periplasm)

4. 2-hydroxy-atorvastatin-lactone-glucuronide beta-glucuronidase  extracellular, periplasmatic (2HATVLACGLUC_GLCAASEepp)
   2-hydroxy-atorvastatin-lactone-glucuronide + H2O -> 2-hydroxy-atorvastatin-lactone / ortho-hydroxy-atorvastatin lactone + D-glucuronate  (periplasm)

5. 2-hydroxy-S-ibuprofen beta-glucuronidase  extracellular, periplasmatic (2HIBUP_S_GLCAASEepp)
   2-hydroxy S-ibuprofen-glucuronide + H2O -> 2-hydroxy-S-ibuprofen + D-glucuronate + H+  (periplasm)

6. 2-Hydroxy Carbamazepine Glucuronide beta-glucuronidase  extracellular, periplasmatic (2OH_CBZ_GLC_GLCAASEepp)
   2-Hydroxy Carbamazepine Glucuronide + H2O -> 2-Hydroxycarbamazepine + D-glucuronate  (periplasm)

7. 2-Hydroxymetronidazole Glucuronide beta-glucuronidase  extracellular, periplasmatic (2OH_MTZ_GLC_GLCAASEepp)
   2-Hydroxymetronidazole Glucuronide + H2O -> 2-Hydroxymetronidazole + D-glucuronate  (periplasm)

8. 3-hydroxy S-ibuprofen beta-glucuronidase  extracellular, periplasmatic (3HIBUP_S_GLCAASEepp)
   3-hydroxy S-ibuprofen-glucuronide + H2O -> 3-hydroxy S-ibuprofen + D-glucuronate + H+  (periplasm)

9. 3-Hydroxy Carbamazepine Glucuronide beta-glucuronidase  extracellular, periplasmatic (3OH_CBZ_GLC_GLCAASEepp)
   3-Hydroxy Carbamazepine Glucuronide + H2O -> 3-Hydroxycarbamazepine + D-glucuronate  (periplasm)

10. 3-Hydroxydesloratadine Glucuronide beta-glucuronidase  extracellular, periplasmatic (3OH_DLOR_GLC_GLCAASEepp)
   3-Hydroxydesloratadine Glucuronide + H2O -> 3-Hydroxydesloratadine + D-glucuronate  (periplasm)

11. 3-Hydroxy N-Desethylamiodarone Glucuronide (3-Hydroxy_MDEA_Glc) (M15) beta-glucuronidase  extracellular, periplasmatic (3OH_MDEA_GLC_GLCAASEepp)
   3-Hydroxy N-Desethylamiodarone Glucuronide (3-Hydroxy_MDEA_Glc) (M15) + H2O -> 3-Hydroxy N-Desethylamiodarone (3-Hydroxy_MDEA) (M8) + D-glucuronate  (periplasm)

12. 3-Hydroxymorphinan O-Glucuronide beta-glucuronidase  extracellular, periplasmatic (3OH_MXN_GLC_GLCAASEepp)
   3-Hydroxymorphinan O-Glucuronide + H2O -> 3-Hydroxymorphinan + D-glucuronate  (periplasm)

13. 4-Dehydroxytempol 1-O-Glucuronide beta-glucuronidase  extracellular, periplasmatic (4DH_TPNO_1GLC_GLCAASEepp)
   4-Dehydroxytempol 1-O-Glucuronide + H2O -> 4-Dehydroxytempol + D-glucuronate + H+  (periplasm)

14. 4-OH-midazolam-glucuronide beta-glucuronidase  extracellular, periplasmatic (4HMDGLUC_GLCAASEepp)
   4-OH-midazolam-glucuronide + H2O -> 4-OH-midazolam + D-glucuronate  (periplasm)

15. 4-Hydroxydiclofenac Glucuronide beta-glucuronidase  extracellular, periplasmatic (4OH_DCF_GLC_GLCAASEepp)
   4-Hydroxydiclofenac Glucuronide + H2O -> 4-Hydroxydiclofenac + D-glucuronate + H+  (periplasm)

16. 4-Hydroxybenzyl Ketoprofen Glucuronide beta-glucuronidase  extracellular, periplasmatic (4OH_KP_GLC_GLCAASEepp)
   4-Hydroxybenzyl Ketoprofen Glucuronide + H2O -> 4-Hydroxybenzyl Ketoprofen + D-glucuronate + H+  (periplasm)

17. 4-Hydroxy Levamisole Glucuronide beta-glucuronidase  extracellular, periplasmatic (4OH_LEVOLE_GLC_GLCAASEepp)
   4-Hydroxy Levamisole Glucuronide + H2O -> 4-Hydroxy Levamisole (M1) + D-glucuronate  (periplasm)

18. 4-Hydroxymethamphetamine Glucuronide beta-glucuronidase  extracellular, periplasmatic (4OH_METH_GLC_GLCAASEepp)
   4-Hydroxymethamphetamine Glucuronide + H2O -> 4-Hydroxymethamphetamine + D-glucuronate + H+  (periplasm)

19. 4-Hydroxypropranolol Glucuronide beta-glucuronidase  extracellular, periplasmatic (4OH_PROPL_GLC_GLCAASEepp)
   4-Hydroxypropranolol Glucuronide + H2O -> 4-Hydroxypropanolol + D-glucuronate  (periplasm)

20. 4-Hydroxy Triazolam Glucuronide beta-glucuronidase  extracellular, periplasmatic (4OH_TRZ_GLC_GLCAASEepp)
   4-Hydroxy Triazolam Glucuronide + H2O -> 4-Hydroxytriazolam + D-glucuronate  (periplasm)

21. 4-Hydroxyvoriconazole Glucuronide beta-glucuronidase  extracellular, periplasmatic (4OH_VCZ_GLC_GLCAASEepp)
   4-Hydroxyvoriconazole Glucuronide + H2O -> 4-Hydroxyvoriconazole + D-glucuronate + H+  (periplasm)

22. 5-hydroxy-fluvastatin-glucuronide beta-glucuronidase  extracellular, periplasmatic (5OHFVSGLU_GLCAASEepp)
   5-hydroxy-fluvastatin-glucuronide + H2O -> 5-hydroxy-fluvastatin + D-glucuronate  (periplasm)

23. 5-Hydroxy-Sulfapyridine-O-Glucuronide beta-glucuronidase  extracellular, periplasmatic (5OH_SULFP_GLC_GLCAASEepp)
   5-Hydroxy-Sulfapyridine-O-Glucuronide + H2O -> 5-Hydroxy-Sulfapyridine + D-glucuronate + H+  (periplasm)

24. 6-beta-OH-gliclazide-glucuronide beta-glucuronidase  extracellular, periplasmatic (6BHGLZGLC_GLCAASEepp)
   6-beta-OH-gliclazide-glucuronide + H2O -> 6-beta-OH-gliclazide + D-glucuronate  (periplasm)

25. 6-hydroxy-fluvastatin-glucuronide beta-glucuronidase  extracellular, periplasmatic (6OHFVSGLU_GLCAASEepp)
   6-hydroxy-fluvastatin-glucuronide + H2O -> 6-hydroxy-fluvastatin + D-glucuronate  (periplasm)

26. 7-beta-OH-gliclazide beta-glucuronidase  extracellular, periplasmatic (7BHGLZ_GLCAASEepp)
   7-beta-OH-gliclazide-glucuronide + H2O -> 7-beta-OH-gliclazide + D-glucuronate  (periplasm)

27. 7-hydroxy-Efavirenz Glucuronide beta-glucuronidase  extracellular, periplasmatic (7OH_EFV_GLC_GLCAASEepp)
   7-hydroxy-Efavirenz Glucuronide + H2O -> 7-hydroxy-Efavirenz + D-glucuronate + H+  (periplasm)

28. 8 14-Dihydroxyefavirenz Glucuronide beta-glucuronidase  extracellular, periplasmatic (814DIOH_EFV_GLC_GLCAASEepp)
   8,14-Dihydroxyefavirenz Glucuronide + H2O -> 8,14-Dihydroxyefavirenz + D-glucuronate + H+  (periplasm)

29. 8-hydroxy-Efavirenz Glucuronide beta-glucuronidase  extracellular, periplasmatic (8OH_EFV_GLC_GLCAASEepp)
   8-hydroxy-Efavirenz Glucuronide + H2O -> 8-hydroxy-Efavirenz + D-glucuronate + H+  (periplasm)

30. Acetaminophen glucuronide beta-glucuronidase  extracellular, periplasmatic (ACMPGLU_GLCAASEepp)
   Acetaminophen glucuronide + H2O -> acetaminophen/ paracetamol + D-glucuronate  (periplasm)

31. Acetaminophen Glucuronide beta-glucuronidase  extracellular, periplasmatic (ACMP_GLC_GLCAASEepp)
   Acetaminophen Glucuronide + H2O -> acetaminophen/ paracetamol + D-glucuronate  (periplasm)

32. Acetyl 4-Aminobenzoylglycine Glucuronide beta-glucuronidase  extracellular, periplasmatic (AC_AMN_B_GLY_GLC_GLCAASEepp)
   Acetyl 4-Aminobenzoylglycine Glucuronide + H2O -> Acetyl 4-Aminobenzoylglycine + D-glucuronate  (periplasm)

33. Glycerone Phosphate Phosphohydrolase (Fostamatinib), periplasmatic (ALKP_R788epp)
   O2 [periplasm] + R788 (Fostamatinib) [periplasm] -> CO2 [periplasm] + H+ [cytosol] + phosphate [cytosol] + R406 [periplasm]

34. 4-Hydroxyalprazolam Glucuronide beta-glucuronidase  extracellular, periplasmatic (ALPZ_4OH_GLC_GLCAASEepp)
   4-Hydroxyalprazolam Glucuronide + H2O -> 4-Hydroxyalprazolam + D-glucuronate  (periplasm)

35. Alpha-Hydroxyalprazolam Glucuronide beta-glucuronidase  extracellular, periplasmatic (ALPZ_AOH_GLC_GLCAASEepp)
   Alpha-Hydroxyalprazolam Glucuronide + H2O -> Alpha-Hydroxyalprazolam + D-glucuronate  (periplasm)

36. Desmethylalfentanil Glucuronide (AM14 Glucuronide) beta-glucuronidase  extracellular, periplasmatic (AM14_GLC_GLCAASEepp)
   Desmethylalfentanil Glucuronide (AM14 Glucuronide) + H2O -> Desmethylalfentanil (AM14) + D-glucuronate + H+  (periplasm)

37. AM1c-glucuronide (cyclosporine) beta-glucuronidase  extracellular, periplasmatic (AM1CGLC_GLCAASEepp)
   AM1c-glucuronide (cyclosporine) + H2O -> AM1c (cyclosporine) + D-glucuronate  (periplasm)

38. N-(4-Hydroxyphenyl)Propanamide Glucuronide (AM5 Glucuronide) beta-glucuronidase  extracellular, periplasmatic (AM5_GLC_GLCAASEepp)
   N-(4-Hydroxyphenyl)Propanamide Glucuronide (AM5 Glucuronide) + H2O -> N-(4-Hydroxyphenyl)Propanamide (AM5) + D-glucuronate + H+  (periplasm)

39. Desmethylnoralfentanil Glucuronide (AM6 Glucuronide) beta-glucuronidase  extracellular, periplasmatic (AM6_GLC_GLCAASEepp)
   Desmethylnoralfentanil Glucuronide (AM6 Glucuronide) + H2O -> Desmethylnoralfentanil (AM6) + D-glucuronate + H+  (periplasm)

40. Carboxylamiodarone Glucuronide (M19) beta-glucuronidase  extracellular, periplasmatic (AMIO_C_GLC_GLCAASEepp)
   Carboxylamiodarone Glucuronide (M19) + H2O -> Carboxylamiodarone (M12) + D-glucuronate + H+  (periplasm)

41. Amiodarone Glucuronide (M16) beta-glucuronidase  extracellular, periplasmatic (AMIO_GLC_GLCAASEepp)
   Amiodarone Glucuronide (M16) + H2O -> Amiodarone + D-glucuronate + H+  (periplasm)

42. Amantadine M6 Glucuronide beta-glucuronidase  extracellular, periplasmatic (AMNTD_M6_GLC_GLCAASEepp)
   Amantadine M6 Glucuronide + H2O -> Oxidation Product Of M3 M6 + D-glucuronate  (periplasm)

43. 4-Aminobenzoylglycine Glucuronide beta-glucuronidase  extracellular, periplasmatic (AMN_B_GLY_GLC_GLCAASEepp)
   4-Aminobenzoylglycine Glucuronide + H2O -> 4-Aminobenzoylglycine + D-glucuronate  (periplasm)

44. atorvastatin-acyl-glucuronide / G2 beta-glucuronidase  extracellular, periplasmatic (ATVACYLGLUC_GLCAASEepp)
   atorvastatin-acyl-glucuronide / G2 -> atorvastatin-lactone + D-glucuronate  (periplasm)

45. atorvastatin-ether-glucuronide -G1 beta-glucuronidase  extracellular, periplasmatic (ATVETHGLUC_GLCAASEepp)
   atorvastatin-ether-glucuronide -G1 + 2 H2O -> atorvastatin-acid + 2 D-glucuronate  (periplasm)

46. atorvastatin-lactone-ether-glucuronide / G3 beta-glucuronidase  extracellular, periplasmatic (ATVLACGLUC_GLCAASEepp)
   atorvastatin-lactone-ether-glucuronide / G3 + H2O -> atorvastatin-lactone + D-glucuronate  (periplasm)

47. Bis-(P-Hydroxy-Phenyl)-Pyridyl-2-Methane Glucuronide beta-glucuronidase  extracellular, periplasmatic (BHPM_GLC_GLCAASEepp)
   Bis-(P-Hydroxy-Phenyl)-Pyridyl-2-Methane Glucuronide + H2O -> (Bis-(P-Hydroxyphenyl)-Pyridyl-2-Methane + D-glucuronate + H+  (periplasm)

48. BILR M10 beta-glucuronidase  extracellular, periplasmatic (BILR_M10_GLCAASEepp)
   BILR M10 + H2O -> BILR 355 + D-glucuronate + H+  (periplasm)

49. BILR M12 beta-glucuronidase  extracellular, periplasmatic (BILR_M12_GLCAASEepp)
   BILR M12 + H2O -> BILR M7 + D-glucuronate + H+  (periplasm)

50. BILR M15 beta-glucuronidase  extracellular, periplasmatic (BILR_M15_GLCAASEepp)
   BILR M15 + H2O -> BILR M14 + D-glucuronate + H+  (periplasm)

51. BILR M16 beta-glucuronidase  extracellular, periplasmatic (BILR_M16_GLCAASEepp)
   BILR M16 + H2O -> BILR 355 + D-glucuronate + H+  (periplasm)

52. Bosentan Glucuronide beta-glucuronidase  extracellular, periplasmatic (BSN_GLC_GLCAASEepp)
   Bosentan Glucuronide + H2O -> Bosentan + D-glucuronate + H+  (periplasm)

53. Benzoic acid glucuronide beta-glucuronidase  extracellular, periplasmatic (BZ_GLC_GLCAASEepp)
   Benzoic Acid Glucuronide + H2O -> benzoate + D-glucuronate + H+  (periplasm)

54. Chloramphenicol Microbiota nitroreduction (CAP_NR)
   Chloramphenicol + H+ + NADPH <-> H2O + NADP+ + Nitrosochloramphenicol  (cytosol)
   Genes: 547042.5.135.peg or 547042.5.2544.peg or 547042.5.2961.peg or 547042.5.927.peg

55. S-carboxy ibuprofen beta-glucuronidase  extracellular, periplasmatic (CARIBUP_S_GLCAASEepp)
   S-carboxy ibuprofen glucuronide + H2O -> S-carboxy ibuprofen + D-glucuronate + H+  (periplasm)

56. Carbamazepine Glucuronide beta-glucuronidase  extracellular, periplasmatic (CBZ_GLC_GLCAASEepp)
   Carbamazepine Glucuronide + H2O -> Carbamazepine + D-glucuronate  (periplasm)

57. CD6168 Glucuronide beta-glucuronidase  extracellular, periplasmatic (CD6168_GLC_GLCAASEepp)
   CD6168 Glucuronide + H2O -> CD6168 + D-glucuronate + 2 H+  (periplasm)

58. Chloramphenicol 3-Glucuronide beta-glucuronidase  extracellular, periplasmatic (CHLPHNCL_GLC_GLCAASEepp)
   Chloramphenicol 3-Glucuronide + H2O -> Chloramphenicol + D-glucuronate  (periplasm)

59. Carboxycelecoxib Glucuronide beta-glucuronidase  extracellular, periplasmatic (CLCXB_C_GLC_GLCAASEepp)
   Carboxycelecoxib Glucuronide + H2O -> Carboxycelecoxib + D-glucuronate + H+  (periplasm)

60. Celecoxib Glucuronide beta-glucuronidase  extracellular, periplasmatic (CLCXB_GLC_GLCAASEepp)
   Celecoxib Glucuronide + H2O -> Celecoxib + D-glucuronate  (periplasm)

61. Clopidogrel Acyl-Beta-D-Glucuronide beta-glucuronidase  extracellular, periplasmatic (CLOBI_GLC_GLCAASEepp)
   Clopidogrel Acyl-Beta-D-Glucuronide + H2O -> Clopidogrel Carboxylic Acid + D-glucuronate  (periplasm)

62. cerivastatin-M1-glucuronide beta-glucuronidase  extracellular, periplasmatic (CVM1GLUC_GLCAASEepp)
   cerivastatin-M1-glucuronide + H2O -> cerivastatin-M1 + D-glucuronate  (periplasm)

63. cerivastatin-M23-glucuronide beta-glucuronidase  extracellular, periplasmatic (CVM23GLUC_GLCAASEepp)
   cerivastatin-M23-glucuronide + H2O -> cerivastatin-M23 + D-glucuronate  (periplasm)

64. Clonazepam Microbiota nitroreduction (CZP_NR)
   Clonazepam + 3 H+ + 3 NADPH <-> 7-Aminoclonazepam + 2 H2O + 3 NADP+  (cytosol)
   Genes: 547042.5.135.peg or 547042.5.2544.peg or 547042.5.2961.peg or 547042.5.927.peg

65. Deaminated Amiodarone Glucuronide (M14) beta-glucuronidase  extracellular, periplasmatic (DAA_GLC_GLCAASEepp)
   Deaminated Amiodarone Glucuronide (M14) + H2O -> Deaminated Amiodarone (M5) + D-glucuronate  (periplasm)

66. Diclofenac Acyl Glucuronide beta-glucuronidase  extracellular, periplasmatic (DCF_GLC_GLCAASEepp)
   Diclofenac Acyl Glucuronide + H2O -> Diclofenac + D-glucuronate + H+  (periplasm)

67. Di-N-Desethylamiodarone Glucuronide Conjugate (DDEA_Glc) beta-glucuronidase  extracellular, periplasmatic (DDEA_GLC_GLCAASEepp)
   Di-N-Desethylamiodarone Glucuronide Conjugate (DDEA_Glc) + H2O -> Di-N-Desethylamiodarone (DDEA) + D-glucuronate  (periplasm)

68. Desmethylastemozole Glucuronide beta-glucuronidase  extracellular, periplasmatic (DES_ASTZL_GLC_GLCAASEepp)
   Desmethylastemozole Glucuronide + H2O -> Desmethylastemizole + D-glucuronate  (periplasm)

69. Cytidine Deaminase (Gemcitabine) (DFDCYTDD)
   Gemcitabine + H2O + H+ -> 2,2-Difluorodeoxyuridine + Ammonium  (cytosol)
   Genes: 547042.5.3263.peg

70. Digoxin 16-Glucuronide beta-glucuronidase  extracellular, periplasmatic (DIGOXIN_GLC_GLCAASEepp)
   Digoxin 16-Glucuronide + H2O -> Digoxin + D-glucuronate + H+  (periplasm)

71. Deleobuvir Glucuronide beta-glucuronidase  extracellular, periplasmatic (DLB_GLC_GLCAASEepp)
   Deleobuvir Glucuronide + H2O -> Deleobuvir + D-glucuronate + 2 H+  (periplasm)

72. Donepezil Metabolite M11 beta-glucuronidase  extracellular, periplasmatic (DNPZ_M11_GLCAASEepp)
   Donepezil Metabolite M11 + H2O -> 6-O-Desmethyldonepezil + D-glucuronate  (periplasm)

73. Donepezil Metabolite M12 beta-glucuronidase  extracellular, periplasmatic (DNPZ_M12_GLCAASEepp)
   Donepezil Metabolite M12 + H2O -> 5-O-Desmethyl Donepezil + D-glucuronate  (periplasm)

74. Donepezil Metabolite M13 beta-glucuronidase  extracellular, periplasmatic (DNPZ_M13_GLCAASEepp)
   Donepezil Metabolite M13 + H2O -> Donepezil Metabolite M9 + D-glucuronate  (periplasm)

75. Donepezil Metabolite M14 beta-glucuronidase  extracellular, periplasmatic (DNPZ_M14_GLCAASEepp)
   Donepezil Metabolite M14 + H2O -> Donepezil Metabolite M9 + D-glucuronate  (periplasm)

76. Etravarine Dihydroxylated Glucuronide beta-glucuronidase  extracellular, periplasmatic (DOH_ETR_GLC_GLCAASEepp)
   Etravarine Dihydroxylated Glucuronide + H2O -> Etravarine Dihydroxylated (M4, M5, M6) + D-glucuronate + H+  (periplasm)

77. Dihydroxyvoriconazole Glucuronide beta-glucuronidase  extracellular, periplasmatic (DOH_VCZ_GLC_GLCAASEepp)
   Dihydroxyvoriconazole Glucuronide + H2O -> Dihydroxyvoriconazole + D-glucuronate + H+  (periplasm)

78. Dextrorphan O-Glucuronide beta-glucuronidase  extracellular, periplasmatic (DXO_GLC_GLCAASEepp)
   Dextrorphan O-Glucuronide + H2O -> Dextrorphan + D-glucuronate + H+  (periplasm)

79. Efavirenz Glucuronide beta-glucuronidase  extracellular, periplasmatic (EFV_GLC_GLCAASEepp)
   Efavirenz Glucuronide + H2O -> Efavirenz + D-glucuronate + H+  (periplasm)

80. Eltrombopag Glucuronide (M2) beta-glucuronidase  extracellular, periplasmatic (ELTR_GLC_GLCAASEepp)
   Eltrombopag Glucuronide (M2) + H2O -> Eltrombopag + D-glucuronate + H+  (periplasm)

81. Eltrombopag M4 (Glucuronide Conjugate) beta-glucuronidase  extracellular, periplasmatic (ELTR_M4_GLCAASEepp)
   Eltrombopag M4 (Glucuronide Conjugate) + H2O -> D-glucuronate + H+ + Sb_Y (Intermediate Of M4)  (periplasm)

82. Estradiol-17-glucuronide beta-glucuronidase  extracellular, periplasmatic (ESTRADIOLGLC_GLCAASEepp)
   17beta-estradiol 3-glucosiduronic acid + H2O -> Estradiol c + D-glucuronate + H+  (periplasm)

83. Estriol-16-glucuronide beta-glucuronidase  extracellular, periplasmatic (ESTRIOLGLC_GLCAASEepp)
   16-Glucuronide-estriol + H2O -> Estriol c + D-glucuronate + H+  (periplasm)

84. Estrone-3-glucuronide beta-glucuronidase  extracellular, periplasmatic (ESTRONEGLC_GLCAASEepp)
   estrone 3-glucosiduronic acid + H2O -> Estrone cytosol + D-glucuronate + H+  (periplasm)

85. Ezetimibe Glucuronide beta-glucuronidase  extracellular, periplasmatic (EZTMB_GLC_GLCAASEepp)
   Ezetimibe Glucuronide + H2O -> Ezetimibe + D-glucuronate  (periplasm)

86. fluvstatin-glucuronide beta-glucuronidase  extracellular, periplasmatic (FVSGLUC_GLCAASEepp)
   fluvstatin-glucuronide + H2O -> fluvastatin + D-glucuronate  (periplasm)

87. des-isopropyl-dihydro-fluvastatin-tetranor-glucuronide beta-glucuronidase  extracellular, periplasmatic (FVSTETGLU_GLCAASEepp)
   des-isopropyl-dihydro-fluvastatin-tetranor-glucuronide + H2O -> des-isopropyl-dihydro-fluvastatin-tetranor + D-glucuronate  (periplasm)

88. B-Galactosidase (Lactulose), Extracellular, periplasmatic (GALASE_LACTLepp)
   H2O + Lactulose -> D-Fructose + D-Galactose  (periplasm)

89. Glycocholate hydrolysis by bile salt hydrolase (EC 3.5.1.24), periplasmatic (GCHOLBHSepp)
   glycocholate + H2O -> Cholate + Glycine + H+  (periplasm)

90. Galantamine Glucuronide beta-glucuronidase  extracellular, periplasmatic (GLTMN_GLC_GLCAASEepp)
   Galantamine Glucuronide + H2O -> D-glucuronate + Galantamine  (periplasm)

91. Gemfibrozil 1-O-Beta-Glucuronide beta-glucuronidase  extracellular, periplasmatic (GMFL_GLC_GLCAASEepp)
   Gemfibrozil 1-O-Beta-Glucuronide + H2O -> D-glucuronate + Gemfibrozil + H+  (periplasm)

92. M3 Glucuronide beta-glucuronidase  extracellular, periplasmatic (GMFL_MIII_GLC_GLCAASEepp)
   M3 Glucuronide + H2O -> D-glucuronate + Gemfibrozil M3 (Benzoic Acid Metabolite) + H+  (periplasm)

93. M2 Glucuronide beta-glucuronidase  extracellular, periplasmatic (GMFL_MII_GLC_GLCAASEepp)
   M2 Glucuronide + H2O -> D-glucuronate + Gemfibrozil M2 (Benzyl Alcohol Metabolite) + H+  (periplasm)

94. M1 Glucuronide beta-glucuronidase  extracellular, periplasmatic (GMFL_MI_GLC_GLCAASEepp)
   M1 Glucuronide + H2O -> D-glucuronate + Gemfibrozil M1 (4-Ring Hydroxylated Metabolite) + H+  (periplasm)

95. glucuronide-thiomethyl-acetaminophen conjugate beta-glucuronidase  extracellular, periplasmatic (GTACMP_GLCAASEepp)
   glucuronide-thiomethyl-acetaminophen conjugate + H2O -> D-glucuronate + thiomethyl-conjugate-acetaminophen  (periplasm)

96. H+/K+ Gastric/Non-Gastric P-ATPase And ABC ATPase, periplasmatic (HKtpp), EC 3.6.3.10, 3.6.3.12
   ATP [cytosol] + H2O [cytosol] + potassium [periplasm] -> ADP [cytosol] + H+ [periplasm] + potassium [cytosol] + phosphate [cytosol]

97. Hesperetin 3 7-Diglucuronide beta-glucuronidase  extracellular, periplasmatic (HST_37_DIGLC_GLCAASEe2pp)
   H2O + Hesperetin 3,7-Diglucuronide -> D-glucuronate + Hesperetin 3-O-Glucuronide (Aglycone Of Hesperidin)  (periplasm)

98. Hesperetin 3-O-Glucuronide (Aglycone Of Hesperidin) beta-glucuronidase  extracellular, periplasmatic (HST_3_GLC_GLCAASEepp)
   H2O + Hesperetin 3-O-Glucuronide (Aglycone Of Hesperidin) -> D-glucuronate + Hesperetin  (periplasm)

99. Hesperetin 3 7-Diglucuronide beta-glucuronidase  extracellular, periplasmatic (HST_37_DIGLC_GLCAASEepp)
   H2O + Hesperetin 3,7-Diglucuronide -> D-glucuronate + Hesperetin 7-O-Glucuronide (Aglycone Of Hesperidin)  (periplasm)

100. Hesperetin 7-O-Glucuronide (Aglycone Of Hesperidin) beta-glucuronidase  extracellular, periplasmatic (HST_7_GLC_GLCAASEepp)
   H2O + Hesperetin 7-O-Glucuronide (Aglycone Of Hesperidin) -> D-glucuronate + Hesperetin  (periplasm)

101. Hesperetin 3-O-Glucuronide 7-Sulfate beta-glucuronidase  extracellular, periplasmatic (HST_3GLC_7S_GLCAASEepp)
   H2O + Hesperetin 3-O-Glucuronide 7-Sulfate -> D-glucuronate + H+ + Hesperetin 7-O-Sulfate  (periplasm)

102. Hesperetin 7-O-Glucuronide 3-Sulfate beta-glucuronidase  extracellular, periplasmatic (HST_7GLC_3S_GLCAASEepp)
   H2O + Hesperetin 7-O-Glucuronide 3-Sulfate -> D-glucuronate + H+ + Hesperetin 3-O-Sulfate  (periplasm)

103. ibuprofen acyl glucuronide beta-glucuronidase  extracellular, periplasmatic (IBUPGLUC_GLCAASEepp)
   H2O + ibuprofen acyl glucuronide -> D-glucuronate + H+ + ibuprofen-S  (periplasm)

104. Indomethacin Glucuronide beta-glucuronidase  extracellular, periplasmatic (IMN_GLC_GLCAASEepp)
   H2O + Indomethacin Glucuronide -> D-glucuronate + H+ + Indomethacin  (periplasm)

105. Indanyl Glucuronide M1 beta-glucuronidase  extracellular, periplasmatic (INV_M1_GLCAASEepp)
   H2O + Indanyl Glucuronide M1 -> D-glucuronate + H+ + Indinavir  (periplasm)

106. Isosorbide 5-Mononitrate 2-Beta-D-Glucuronide beta-glucuronidase  extracellular, periplasmatic (ISOSORBIDE_5MN_GLC_GLCAASEepp)
   H2O + Isosorbide 5-Mononitrate 2-Beta-D-Glucuronide -> D-glucuronate + Isosorbide 5-Mononitrate  (periplasm)

107. Ketoprofen Glucuronide beta-glucuronidase  extracellular, periplasmatic (KPROFEN_GLC_GLCAASEepp)
   H2O + Ketoprofen Glucuronide -> D-glucuronate + H+ + Ketoprofen (2-(3-Benzoylphenyl)Propionic Acid)  (periplasm)

108. Losartan-N1-glucuronide beta-glucuronidase  extracellular, periplasmatic (LSTN1GLUC_GLCAASEepp)
   H2O + Losartan-N1-glucuronide -> D-glucuronate + H+ + Losartan  (periplasm)

109. Losartan-M4 (glucuronide derivative) beta-glucuronidase  extracellular, periplasmatic (LSTNM4_GLCAASEepp)
   H2O + Losartan-M4 (glucuronide derivative) -> D-glucuronate + H+ + Losartan-E3174/ losartan-M6  (periplasm)

110. Losartan-N2-glucuronide / Losartan-M7 beta-glucuronidase  extracellular, periplasmatic (LSTNM7_GLCAASEepp)
   H2O + Losartan-N2-glucuronide / Losartan-M7 -> D-glucuronate + H+ + Losartan  (periplasm)

111. Midazolam-glucuronide beta-glucuronidase  extracellular, periplasmatic (MDZGLC_GLCAASEepp)
   H2O + Midazolam-Glucuronide -> D-glucuronate + Midazolam  (periplasm)

112. Midazolam Glucuronide beta-glucuronidase  extracellular, periplasmatic (MDZ_GLC_GLCAASEepp)
   H2O + Midazolam Glucuronide -> D-glucuronate + Midazolam  (periplasm)

113. Misonidazole Glucuronide beta-glucuronidase  extracellular, periplasmatic (MISO_GLC_GLCAASEepp)
   H2O + Misonidazole Glucuronide -> D-glucuronate + Misonidazole  (periplasm)

114. Morphine 3-Glucuronide beta-glucuronidase  extracellular, periplasmatic (MRPHN_3GLC_GLCAASEepp)
   H2O + Morphine 3-Glucuronide -> D-glucuronate + H+ + Morphine  (periplasm)

115. Morphine 6-Glucuronide beta-glucuronidase  extracellular, periplasmatic (MRPHN_6GLC_GLCAASEepp)
   H2O + Morphine 6-Glucuronide -> D-glucuronate + H+ + Morphine  (periplasm)

116. Metronidazole Beta-D-Glucuronide beta-glucuronidase  extracellular, periplasmatic (MTZ_GLC_GLCAASEepp)
   H2O + Metronidazole Beta-D-Glucuronide -> D-glucuronate + Metronidazole  (periplasm)

117. Nisoldipine (M5) Glucuronide beta-glucuronidase  extracellular, periplasmatic (NSLDP_M5_GLC_GLCAASEepp)
   H2O + Nisoldipine (M5) Glucuronide -> D-glucuronate + H+ + Nisoldipine (M5)  (periplasm)

118. Norverapamil Glucuronide beta-glucuronidase  extracellular, periplasmatic (NVERP_GLC_GLCAASEepp)
   H2O + H+ + Norverapamil Glucuronide -> D-glucuronate + Norverapamil  (periplasm)

119. Nitrazepam Microbiota nitroreduction (NZP_NR)
   3 H+ + 3 NADPH + Nitrazepam, Benzalin, Neozepam <-> 7-Amino Nitrozepam + 2 H2O + 3 NADP+  (cytosol)
   Genes: 547042.5.135.peg or 547042.5.2544.peg or 547042.5.2961.peg or 547042.5.927.peg

120. N-Hydroxylated Phenacetin Glucuronide beta-glucuronidase  extracellular, periplasmatic (N_OH_PHTN_GLC_GLCAASEepp)
   N-Hydroxylated Phenacetin Glucuronide + H2O -> N-Hydroxylated Phenacetin + D-glucuronate  (periplasm)

121. O-Desmethylepigalantamine Glucuronide beta-glucuronidase  extracellular, periplasmatic (ODSM_EGLTMN_GLC_GLCAASEepp)
   H2O + O-Desmethylepigalantamine Glucuronide -> D-glucuronate + O-Desmethylepigalantamine  (periplasm)

122. O-Desmethylgalantamine Glucuronide beta-glucuronidase  extracellular, periplasmatic (ODSM_GLTMN_GLC_GLCAASEepp)
   H2O + O-Desmethylgalantamine Glucuronide -> D-glucuronate + O-Desmethylgalantamine  (periplasm)

123. Etravarine Monohydroxylated Glucuronide (M7) beta-glucuronidase  extracellular, periplasmatic (OH_ETR_GLC_GLCAASEepp)
   H2O + Etravarine Monohydroxylated Glucuronide (M7) -> D-glucuronate + H+ + Etravarine Monohydroxylated (M1, M2, M3)  (periplasm)

124. Phenobarbital O-Glucuronide beta-glucuronidase  extracellular, periplasmatic (OH_PBL_GLC_GLCAASEepp)
   H2O + Phenobarbital O-Glucuronide -> D-glucuronate + P-Hydroxyphenobarbital  (periplasm)

125. 3-(3-hydroxyphenyl)propionate glucuronide beta-glucuronidase  extracellular, periplasmatic (PHPPA_GLC_GLCAASEepp)
   H2O + 3-(3-Hydroxyphenyl)Propionate Glucuronide -> D-glucuronate + p-hydroxyphenylpropionic acid  (periplasm)

126. Phenacetin Glucuronide beta-glucuronidase  extracellular, periplasmatic (PHTN_GLC_GLCAASEepp)
   H2O + Phenacetin Glucuronide -> N-Hydroxylated Phenacetin + D-glucuronate  (periplasm)

127. Probenecid Acyl Beta-D-Glucuronide beta-glucuronidase  extracellular, periplasmatic (PROB_GLC_GLCAASEepp)
   H2O + Probenecid Acyl Beta-D-Glucuronide -> D-glucuronate + H+ + Probenecid  (periplasm)

128. Prontosil Glucuronide beta-glucuronidase  extracellular, periplasmatic (PRONT_GLC_GLCAASEepp)
   H2O + Prontosil Glucuronide -> D-glucuronate + Prontosil  (periplasm)

129. Propranolol Glucuronide beta-glucuronidase  extracellular, periplasmatic (PROPL_GLC_GLCAASEepp)
   H2O + Propranolol Glucuronide -> D-glucuronate + Propranolol  (periplasm)

130. Paroxetine Mii Glucuronide beta-glucuronidase  extracellular, periplasmatic (PRX_MII_GLC_GLCAASEepp)
   H2O + Paroxetine Mii Glucuronide -> D-glucuronate + H+ + Paroxetine Mii  (periplasm)

131. Paroxetine Mi Glucuronide beta-glucuronidase  extracellular, periplasmatic (PRX_MI_GLC_GLCAASEepp)
   H2O + Paroxetine Mi Glucuronide -> D-glucuronate + H+ + Paroxetine Mi  (periplasm)

132. pitavastatin-glucuronide beta-glucuronidase  extracellular, periplasmatic (PTVSTGLUC_GLCAASEepp)
   2 H2O + pitavastatin-glucuronide -> 2 D-glucuronate + 2 H+ + pitavastatin  (periplasm)

133. pravastatin glucuronide beta-glucuronidase  extracellular, periplasmatic (PVSGLUC_GLCAASEepp)
   H2O + pravastatin glucuronide -> D-glucuronate + pravastatin  (periplasm)

134. Pyrimidine-Nucleoside Phosphorylase (Brivudine) (PYNP_BRV)
   2 Brivudine + O2 + 2 phosphate -> 2 (E)-5-(2-Bromovinyl)Uracil + 2 alpha-D-Ribose 1-phosphate  (cytosol)
   Genes: 547042.5.451_17.peg

135. Pyrimidine-Nucleoside Phosphorylase (Sorivudine) (PYNP_SRV)
   phosphate + Sorivudine -> (E)-5-(2-Bromovinyl)Uracil + alpha-D-Ribose 1-phosphate  (cytosol)
   Genes: 547042.5.451_17.peg

136. Lactam N-Glucuronide Of R406 beta-glucuronidase  extracellular, periplasmatic (R406_GLC_GLCAASEepp)
   H2O + Lactam N-Glucuronide Of R406 -> D-glucuronate + H+ + R406  (periplasm)

137. Glucuronide R529 beta-glucuronidase  extracellular, periplasmatic (R529_GLC_GLCAASEepp)
   H2O + Glucuronide R529 -> D-glucuronate + H+ + R529  (periplasm)

138. Regorafenib-glucuronide beta-glucuronidase  extracellular, periplasmatic (REGFNB_GLC_GLCAASEepp)
   H2O + regorafenib-N-ß-glucuronide -> D-glucuronate + H+ + Regorafenib  (periplasm)

139. Repaglinide Acyl-Beta-D-Glucuronide beta-glucuronidase  extracellular, periplasmatic (REP_GLC_GLCAASEepp)
   H2O + Repaglinide Acyl-Beta-D-Glucuronide -> D-glucuronate + H+ + Repaglinide  (periplasm)

140. SKF 104557 Carbamyl Glucuronide beta-glucuronidase  extracellular, periplasmatic (RPN_104557_CB_GLC_GLCAASEepp)
   H2O + SKF 104557 Carbamyl Glucuronide -> CO2 + D-glucuronate + H+ + SKF 104557 (N-Despropyl Ropinirole)  (periplasm)

141. SKF 96990 Glucuronide beta-glucuronidase  extracellular, periplasmatic (RPN_96990_GLC_GLCAASEepp)
   H2O + SKF 96990 Glucuronide -> D-glucuronate + SKF 96990  (periplasm)

142. SKF 89124 Glucuronide beta-glucuronidase  extracellular, periplasmatic (RPN_OH_GLC_GLCAASEepp)
   H2O + SKF 89124 Glucuronide -> D-glucuronate + Hydroxy Ropinirole  (periplasm)

143. rosuvastatin-glucuronide beta-glucuronidase  extracellular, periplasmatic (RSVGLUC_GLCAASEepp)
   2 H2O + rosuvastatin-glucuronide -> 2 D-glucuronate + 2 H+ + rosuvastatin  (periplasm)

144. R-6-Hydroxywarfarin Glucuronate beta-glucuronidase  extracellular, periplasmatic (R_6OH_WARF_GLC_GLCAASEepp)
   R-6-Hydroxywarfarin Glucuronate + H2O -> R-6-Hydroxywarfarin + D-glucuronate + 2 H+  (periplasm)

145. R-7-Hydroxy Warfarin Glucuronate beta-glucuronidase  extracellular, periplasmatic (R_7OH_WARF_GLC_GLCAASEepp)
   R-7-Hydroxy Warfarin Glucuronate + H2O -> R-7-Hydroxywarfarin + D-glucuronate + 2 H+  (periplasm)

146. R-8-Hydroxywarfarin Glucuronate beta-glucuronidase  extracellular, periplasmatic (R_8OH_WARF_GLC_GLCAASEepp)
   R-8-Hydroxywarfarin Glucuronate + H2O -> R-8-Hydroxywarfarin + D-glucuronate + 2 H+  (periplasm)

147. SCH 488128 beta-glucuronidase  extracellular, periplasmatic (SCH_488128_GLCAASEepp)
   H2O + SCH 488128 -> Ezetimibe + D-glucuronate  (periplasm)

148. SCH 57871 Glucuronide beta-glucuronidase  extracellular, periplasmatic (SCH_57871_GLC_GLCAASEepp)
   H2O + SCH 57871 Glucuronide -> D-glucuronate + SCH 57871  (periplasm)

149. Nw 1689 Acyl Glucuronide beta-glucuronidase  extracellular, periplasmatic (SFND_1689_GLC_GLCAASEepp)
   H2O + Nw 1689 Acyl Glucuronide -> D-glucuronate + H+ + Nw 1689 (N-Dealkylated Safinamide)  (periplasm)

150. Sulfathiazole Glucuronide beta-glucuronidase  extracellular, periplasmatic (SFTZ_GLC_GLCAASEepp)
   H2O + Sulfathiazole Glucuronide -> D-glucuronate + Sulfathiazole  (periplasm)

151. simvastatin-acyl-glucuronide beta-glucuronidase  extracellular, periplasmatic (SIMVGLUC_GLCAASEepp)
   H2O + simvastatin-acyl-glucuronide -> D-glucuronate + H+ + simvastatin dihydroxy acid form  (periplasm)

152. 2-Sulfamoylacetylphenol Glucuronide beta-glucuronidase  extracellular, periplasmatic (SMAP_GLC_GLCAASEepp)
   H2O + 2-Sulfamoylacetylphenol Glucuronide -> D-glucuronate + H+ + 2-Sulfamoylacetylphenol  (periplasm)

153. SN38 glucuronide beta-glucuronidase  extracellular, periplasmatic (SN38G_GLCAASEepp)
   H2O + SN38 glucuronide -> D-glucuronate + H+ + SN-38  (periplasm)

154. Sulfinpyrazone Glucuronide beta-glucuronidase  extracellular, periplasmatic (SPZ_GLC_GLCAASEepp)
   H2O + Sulfinpyrazone Glucuronide -> D-glucuronate + Sulfinpyrazone  (periplasm)

155. Sulfinpyrazone Sulfone Glucuronide beta-glucuronidase  extracellular, periplasmatic (SPZ_SFN_GLC_GLCAASEepp)
   H2O + Sulfinpyrazone Sulfone Glucuronide -> D-glucuronate + Sulfinpyrazone Sulfone  (periplasm)

156. Sitagliptin M3 (Ether Glucuronide Conjugate Of A Hydroxylated Derivative) beta-glucuronidase  extracellular, periplasmatic (STG_M3_GLCAASEepp)
   H2O + Sitagliptin M3 (Ether Glucuronide Conjugate Of A Hydroxylated Derivative) -> D-glucuronate + Sitagliptin  (periplasm)

157. Sitagliptin M4 (N-Carbomyl Glucuronide Conjugate) beta-glucuronidase  extracellular, periplasmatic (STG_M4_GLCAASEepp)
   H2O + H+ + Sitagliptin M4 (N-Carbomyl Glucuronide Conjugate) -> CO2 + D-glucuronate + Sitagliptin  (periplasm)

158. S-4-Hydroxywarfarin Glucuronate beta-glucuronidase  extracellular, periplasmatic (S_4OH_WARF_GLC_GLCAASEepp)
   S-4-Hydroxywarfarin Glucuronate + H2O -> S-4-Hydroxywarfarin + D-glucuronate + 2 H+  (periplasm)

159. S-6-Hydroxywarfarin Glucuronate beta-glucuronidase  extracellular, periplasmatic (S_6OH_WARF_GLC_GLCAASEepp)
   S-6-Hydroxywarfarin Glucuronate + H2O -> S-6-Hydroxywarfarin + D-glucuronate + 2 H+  (periplasm)

160. N-(2-Methyl-3-Chlorophenyl)-Anthranilic Acid beta-glucuronidase  extracellular, periplasmatic (TAT_GLCAASEepp)
   H2O + N-(2-Methyl-3-Chlorophenyl)-Anthranilic Acid -> D-glucuronate + H+ + Tolfenamic Acid  (periplasm)

161. Troglitazone Glucuronide beta-glucuronidase  extracellular, periplasmatic (TGZ_GLC_GLCAASEepp)
   H2O + Troglitazone Glucuronide -> D-glucuronate + Troglitazone  (periplasm)

162. N-(2-Hydroxymethyl-3-Chlorophenyl)-Anthranilic Acid beta-glucuronidase  extracellular, periplasmatic (TLF_A_M1_GLCAASEepp)
   H2O + N-(2-Hydroxymethyl-3-Chlorophenyl)-Anthranilic Acid -> D-glucuronate + H+ + Tolfenamic Acid 2  (periplasm)

163. N-(2-Hydroxymethyl-3-Chloro-4-Hydroxyphenyl)-Anthranilic Acid beta-glucuronidase  extracellular, periplasmatic (TLF_A_M2_GLCAASEepp)
   H2O + N-(2-Hydroxymethyl-3-Chloro-4-Hydroxyphenyl)-Anthranilic Acid -> D-glucuronate + H+ + Tolfenamic Acid 2A  (periplasm)

164. N-(2-Formyl-3-Chlorophenyl) Anthranilic Acid beta-glucuronidase  extracellular, periplasmatic (TLF_A_M3_GLCAASEepp)
   H2O + N-(2-Formyl-3-Chlorophenyl) Anthranilic Acid -> D-glucuronate + H+ + Tolfenamic Acid 3  (periplasm)

165. Tolfenamic Acid M4A beta-glucuronidase  extracellular, periplasmatic (TLF_A_M4A_GLCAASEepp)
   H2O + Tolfenamic Acid M4A -> D-glucuronate + H+ + Tolfenamic Acid 1A  (periplasm)

166. N-(2-Methyl-3- Chloro-4-Hydroxyphenyl)-Anthranilic Acid beta-glucuronidase  extracellular, periplasmatic (TLF_A_M4_GLCAASEepp)
   H2O + N-(2-Methyl-3- Chloro-4-Hydroxyphenyl)-Anthranilic Acid -> D-glucuronate + H+ + Tolfenamic Acid 1A  (periplasm)

167. Tolfenamic Acid M5A beta-glucuronidase  extracellular, periplasmatic (TLF_A_M5A_GLCAASEepp)
   H2O + Tolfenamic Acid M5A -> D-glucuronate + Tolfenamic Acid 1B  (periplasm)

168. Tolfenamic Acid M5B beta-glucuronidase  extracellular, periplasmatic (TLF_A_M5B_GLCAASEepp)
   H2O + Tolfenamic Acid M5B -> D-glucuronate + N-(2-Methyl-3-Chloro-5-Hydroxyphenyl)-Anthranilic Acid  (periplasm)

169. N-(2-Methyl-3-Chloro-5-Hydroxyphenyl)-Anthranilic Acid beta-glucuronidase  extracellular, periplasmatic (TLF_A_M5_GLCAASEepp)
   H2O + N-(2-Methyl-3-Chloro-5-Hydroxyphenyl)-Anthranilic Acid -> D-glucuronate + H+ + Tolfenamic Acid 1B  (periplasm)

170. N-(2-Carboxy-3-Chlorophenyl)-Anthranilic Acid beta-glucuronidase  extracellular, periplasmatic (TLF_A_M6_GLCAASEepp)
   H2O + N-(2-Carboxy-3-Chlorophenyl)-Anthranilic Acid -> D-glucuronate + H+ + Tolfenamic Acid 4  (periplasm)

171. N-(2-Methyl-3-Chloro-4-Metoxyphenyl)-Anthranilic Acid beta-glucuronidase  extracellular, periplasmatic (TLF_A_M9_GLCAASEepp)
   H2O + N-(2-Methyl-3-Chloro-4-Metoxyphenyl)-Anthranilic Acid -> D-glucuronate + H+ + Tolfenamic Acid 1X  (periplasm)

172. Telmisartan Glucuronide beta-glucuronidase  extracellular, periplasmatic (TLMS_GLC_GLCAASEepp)
   H2O + Telmisartan Glucuronide -> D-glucuronate + H+ + Telmisartan  (periplasm)

173. Tolcapone N-Acetyl Amino Glucuronide beta-glucuronidase  extracellular, periplasmatic (TOLCP_AC_GLC_GLCAASEepp)
   H2O + Tolcapone N-Acetyl Amino Glucuronide -> D-glucuronate + Tolcapone N-Acetyl Amino Metabolite  (periplasm)

174. Tolcapone Amine Glucuronide beta-glucuronidase  extracellular, periplasmatic (TOLCP_AM_GLC_GLCAASEepp)
   H2O + Tolcapone Amine Glucuronide -> D-glucuronate + Tolcapone Amine Derivative  (periplasm)

175. Tolcapone 3-Beta-D-Glucuronide beta-glucuronidase  extracellular, periplasmatic (TOLCP_GLC_GLCAASEepp)
   H2O + Tolcapone 3-Beta-D-Glucuronide -> D-glucuronate + Tolcapone  (periplasm)

176. Tempol 1-O-Glucuronide And 4-O-Glucoside beta-glucuronidase  extracellular, periplasmatic (TPNO_1GLC_4G_GLCAASEepp)
   H2O + Tempol 1-O-Glucuronide And 4-O-Glucoside -> D-glucuronate + H+ + Tempol 4-O-Glucoside  (periplasm)

177. Tempol 4-O-Glucuronide beta-glucuronidase  extracellular, periplasmatic (TPNO_4GLC_GLCAASEepp)
   H2O + Tempol 4-O-Glucuronide -> D-glucuronate + H+ + Tempol Hydroxylamine  (periplasm)

178. thiomethyl-sulphoxide-acetaminophen-glucuronide beta-glucuronidase  extracellular, periplasmatic (TSACMGLUC_GLCAASEepp)
   H2O + thiomethyl-sulphoxide-acetaminophen-glucuronide -> D-glucuronate + thiomethyl-sulphoxide-conjugate-acetaminophen  (periplasm)

179. Eltrombopag M3 (Glucuronide Conjugate) beta-glucuronidase  extracellular, periplasmatic (ELTR_M3_GLCAASEepp)
   2 S-Adenosyl-L-homocysteine [cytosol] + Eltrombopag M3 (Glucuronide Conjugate) [periplasm] + 4 H+ [cytosol] + 2 NADH [cytosol] -> 2 S-Adenosyl-L-methionine [cytosol] + D-glucuronate [periplasm] + 2 NAD+ [cytosol] + Sb-611855 (Intermediate Of M3) [periplasm]

180. glucuronide-conjugate of 3-methoxy-acetaminophen beta-glucuronidase  extracellular, periplasmatic (GLC3MEACP_GLCAASEepp)
   S-Adenosyl-L-methionine [cytosol] + glucuronide-conjugate of 3-methoxy-acetaminophen [periplasm] + H2O [periplasm] -> 3-methoxy-acetaminophen [periplasm] + S-Adenosyl-L-homocysteine [cytosol] + D-glucuronate [periplasm] + H+ [periplasm]